Coenzyme A biosynthesis in Mycobacterium shigaense

Class: Cofactor biosynthesis. Proteins placed by automatic annotation (unreviewed entries).

Sub-pathway: CoA from (R)-pantothenate
Step 1 of 5: pantothenate kinase (EC 2.7.1.33). Genes: coaA (MSG_03935, A0A1Z4EMB6), coaX (MSG_04598, A0A1Z4EP84)
  (R)-pantothenate + ATP = (R)-4'-phosphopantothenate + ADP + H(+) [RHEA:16373]
Step 3 of 5: phosphopantothenoylcysteine decarboxylase (EC 4.1.1.36); phosphopantothenate--cysteine ligase (CTP) (EC 6.3.2.5). Genes: dfp (MSG_02073, A0A1Z4EH07)
  N-[(R)-4-phosphopantothenoyl]-L-cysteine + H(+) = (R)-4'-phosphopantetheine + CO2 [RHEA:16793]
  (R)-4'-phosphopantothenate + L-cysteine + CTP = N-[(R)-4-phosphopantothenoyl]-L-cysteine + CMP + diphosphate + H(+) [RHEA:19397]
Step 4 of 5: pantetheine-phosphate adenylyltransferase (EC 2.7.7.3). Genes: coaD (MSG_01614, A0A1Z4EFP6)
  (R)-4'-phosphopantetheine + ATP + H(+) = 3'-dephospho-CoA + diphosphate [RHEA:19801]
Step 5 of 5: dephospho-CoA kinase (EC 2.7.1.24). Genes: coaE (MSG_02292, A0A1Z4EHR1)
  3'-dephospho-CoA + ATP = ADP + CoA + H(+) [RHEA:18245]
